One subsystem of EMBL GEMs Pseudoalteromonas shioyasakiensis JCM 18891, a genome-scale metabolic model of Pseudoalteromonas shioyasakiensis JCM 18891: 3 reactions and 4 genes.
The model file names no subsystems; reactions are grouped by the subsystem or pathway that their identifiers have in BiGG, VMH, KEGG or MetaCyc, so a group may be only a fragment of its pathway.

reaction | equation | compartment | EC | gene rule | PMID
Acyl-CoA dehydrogenase (butanoyl-CoA) | Crotonoyl-CoA + H+ + Nicotinamide adenine dinucleotide - reduced -> Butanoyl-CoA + Nicotinamide adenine dinucleotide | cytosol | 1.3.99.2 | PASHI_RS02110 [WP_062564426_1] | -
Acyl-CoA dehydrogenase (hexanoyl-CoA) | H+ + Trans-Hex-2-enoyl-CoA + Nicotinamide adenine dinucleotide - reduced -> Hexanoyl-CoA (n-C6:0CoA) + Nicotinamide adenine dinucleotide | cytosol | 1.3.1.44 | fadE [WP_062564231_1] or PASHI_RS02110 [WP_062564426_1] | -
Fatty acid  CoA ligase  tetradecanoate | ATP + Coenzyme A + Tetradecanoate (n-C14:0) -> AMP + Diphosphate + Tetradecanoyl-CoA (n-C14:0CoA) | cytosol | - | PASHI_RS08760 [WP_062565303_1] or PASHI_RS19770 [WP_062566793_1] | -

Genes: PASHI_RS02110, fadE, PASHI_RS08760, PASHI_RS19770

Subsystem: Fatty Acid Degradation